Organism: Xenopus tropicalis

Receptors in cell-cell communication lists:
- cd248: listed by ConnectomeDB2025; inferred from the human pair; PMID 28671670
- cd93: listed by ConnectomeDB2025; inferred from the human pair; PMID 28671670, 28912033
- clec14a: listed by ConnectomeDB2025; inferred from the human pair; PMID 28671670

Ligand: mmrn2